Phosphatidylglycerol biosynthesis in Haematospirillum jordaniae

Class: Phospholipid metabolism. Proteins placed by automatic annotation (unreviewed entries).

Sub-pathway: phosphatidylglycerol from CDP-diacylglycerol
Step 2 of 2: phosphatidylglycerophosphatase (EC 3.1.3.27). Genes: AY555_08110 (A0A143DG06)
  a 1,2-diacyl-sn-glycero-3-phospho-(1'-sn-glycero-3'-phosphate) + H2O = a 1,2-diacyl-sn-glycero-3-phospho-(1'-sn-glycerol) + phosphate [RHEA:33751]
